Protein biosynthesis > translation elongation > eEF2 mRNA-translocation factor activity > regulatory eEF2 diphthamide-modification > diphthamide biosynthesis protein (DPH2)
Populus trichocarpa, MapMan bin assignment (PLAZA 5.0)

Identifier: 17.5.2.2.2
Parent bin: Protein biosynthesis > translation elongation > eEF2 mRNA-translocation factor activity > regulatory eEF2 diphthamide-modification

Genes assigned to this bin (1):
- LOC18100150 (uncharacterized LOC18100150)
